A KEGG organism pathway
Organism: Bacteroides finegoldii (Prokaryotes > Bacteria > Bacteroidota > Bacteroides)
Projected from a reference pathway through KEGG orthologs, so not all of it need apply to this organism.
Only part of this genome's gene assignments is listed here.

## Genes
- rpoA (BFINE_15640): DNA-directed RNA polymerase subunit alpha [K03040; EC 2.7.7.6]
- rpoC (BFINE_04580): DNA-directed RNA polymerase subunit beta' [K03046; EC 2.7.7.6]

This pathway is RNA polymerase - Bacteroides finegoldii.
KEGG pathway bfin03020
Class: Genetic Information Processing > Transcription
